L-histidine biosynthesis in Spirosoma aureum

Class: Amino-acid biosynthesis. Proteins placed by automatic annotation (unreviewed entries).

Sub-pathway: L-histidine from 5-phospho-alpha-D-ribose 1-diphosphate
Step 1 of 9: ATP phosphoribosyltransferase (EC 2.4.2.17). Genes: hisG (G8759_13505, A0A6G9AMK2)
  1-(5-phospho-beta-D-ribosyl)-ATP + diphosphate = 5-phospho-alpha-D-ribose 1-diphosphate + ATP [RHEA:18473]
Step 3 of 9: phosphoribosyl-AMP cyclohydrolase (EC 3.5.4.19); phosphoribosyl-ATP diphosphatase (EC 3.6.1.31). Genes: hisI (G8759_01615, A0A6G9AGF9)
  1-(5-phospho-beta-D-ribosyl)-5'-AMP + H2O = 1-(5-phospho-beta-D-ribosyl)-5-[(5-phospho-beta-D-ribosylamino)methylideneamino]imidazole-4-carboxamide [RHEA:20049]
  1-(5-phospho-beta-D-ribosyl)-ATP + H2O = 1-(5-phospho-beta-D-ribosyl)-5'-AMP + diphosphate + H(+) [RHEA:22828]
Step 4 of 9: 1-(5-phosphoribosyl)-5-[(5-phosphoribosylamino)methylideneamino]imidazole-4-carboxamide isomerase (EC 5.3.1.16). Genes: hisA (G8759_01900, A0A6G9AGL0)
  1-(5-phospho-beta-D-ribosyl)-5-[(5-phospho-beta-D-ribosylamino)methylideneamino]imidazole-4-carboxamide = 5-[(5-phospho-1-deoxy-D-ribulos-1-ylimino)methylamino]-1-(5-phospho-beta-D-ribosyl)imidazole-4-carboxamide [RHEA:15469]
Step 5 of 9: imidazole glycerol-phosphate synthase (EC 4.3.2.10). Genes: hisF (G8759_01915, A0A6G9AG79)
  5-[(5-phospho-1-deoxy-D-ribulos-1-ylimino)methylamino]-1-(5-phospho-beta-D-ribosyl)imidazole-4-carboxamide + L-glutamine = D-erythro-1-(imidazol-4-yl)glycerol 3-phosphate + 5-amino-1-(5-phospho-beta-D-ribosyl)imidazole-4-carboxamide + L-glutamate + H(+) [RHEA:24793]
Step 5 of 9: imidazole glycerol-phosphate synthase (EC 4.3.2.10); glutaminase (EC 3.5.1.2). Genes: hisH (G8759_01895, A0A6G9AH08), hisH (G8759_15470, A0A6G9AN62)
  5-[(5-phospho-1-deoxy-D-ribulos-1-ylimino)methylamino]-1-(5-phospho-beta-D-ribosyl)imidazole-4-carboxamide + L-glutamine = D-erythro-1-(imidazol-4-yl)glycerol 3-phosphate + 5-amino-1-(5-phospho-beta-D-ribosyl)imidazole-4-carboxamide + L-glutamate + H(+) [RHEA:24793]
  L-glutamine + H2O = L-glutamate + NH4(+) [RHEA:15889]
Step 6 of 9: imidazoleglycerol-phosphate dehydratase (EC 4.2.1.19); histidinol-phosphatase (EC 3.1.3.15). Genes: hisB (G8759_06775, A0A6G9AIS2)
  D-erythro-1-(imidazol-4-yl)glycerol 3-phosphate = 3-(imidazol-4-yl)-2-oxopropyl phosphate + H2O [RHEA:11040]
  L-histidinol phosphate + H2O = L-histidinol + phosphate [RHEA:14465]
Step 7 of 9: histidinol-phosphate transaminase (EC 2.6.1.9). Genes: hisC (G8759_13485, A0A6G9AMQ8)
  L-histidinol phosphate + 2-oxoglutarate = 3-(imidazol-4-yl)-2-oxopropyl phosphate + L-glutamate [RHEA:23744]
Step 9 of 9: histidinol dehydrogenase (EC 1.1.1.23). Genes: hisD (G8759_13500, A0A6G9AMC9)
  L-histidinol + 2 NAD(+) + H2O = L-histidine + 2 NADH + 3 H(+) [RHEA:20641]
